Transport, Inner Membrane in Ectothiorhodospira mobilis DSM 4180
Subsystem of EMBL GEMs Ectothiorhodospira mobilis DSM 4180, a genome-scale metabolic model of Ectothiorhodospira mobilis DSM 4180. It holds 83 reactions and 15 genes.
The model file names no subsystems; reactions are grouped by the subsystem or pathway that their identifiers have in BiGG, VMH, KEGG or MetaCyc, so a group may be only a fragment of its pathway.

- 1,2-Diacyl-sn-glycerol (ditetradecanoyl, n-C14:0) [periplasm] -> 1,2-Diacyl-sn-glycerol (ditetradecanoyl, n-C14:0) [cytosol]. 1,2 diacylglycerol transport via flipping (periplasm to cytoplasm, n-C14:0), no gene assigned.
- 1,2-Diacyl-sn-glycerol (dioctadec-11-enoyl, n-C18:1) [periplasm] -> 1,2-Diacyl-sn-glycerol (dioctadec-11-enoyl, n-C18:1) [cytosol]. 1,2 diacylglycerol transport via flipping (periplasm to cytoplasm, n-C18:1), no gene assigned.
- 2-Acyl-sn-glycero-3-phosphoglycerol (n-C14:0) [periplasm] -> 2-Acyl-sn-glycero-3-phosphoglycerol (n-C14:0) [cytosol]. 2-Acyl-sn-glycero-3-phosphoglycerol (n-C14:0) transporter via facilitated diffusion (periplasm), no gene assigned.
- H+ [periplasm] + 3-Methylbutanoic acid [periplasm] -> H+ [cytosol] + 3-Methylbutanoic acid [cytosol]. H+/Isovalerate symport (periplasm), encoded by WP_090483857.1.
- Sodium [periplasm] + 3-Methylbutanoic acid [periplasm] -> Sodium [cytosol] + 3-Methylbutanoic acid [cytosol]. Na+/Isovalerate symport (periplasm), encoded by WP_090483857.1.
- H+ [periplasm] + 3-Oxoadipate [periplasm] <-> H+ [cytosol] + 3-Oxoadipate [cytosol]. 3OXOADPt LPAREN pp RPAREN, no gene assigned.
- H+ [periplasm] + 4-Hydroxyphenylacetate [periplasm] -> H+ [cytosol] + 4-Hydroxyphenylacetate [cytosol]. 4 hydroxyphenylacetate transport in via proton symport periplasm, encoded by WP_090484800.1.
- Acetate [periplasm] + H+ [periplasm] <-> Acetate [cytosol] + H+ [cytosol]. Acetate reversible transport via proton symport (periplasm), encoded by WP_090483857.1.
- Acetate [periplasm] + Sodium [periplasm] <-> Acetate [cytosol] + Sodium [cytosol]. Na+/Acetate symport (periplasm), encoded by WP_090483857.1.
- Agmatine [cytosol] + L-Arginine [periplasm] <-> L-Arginine [cytosol] + Agmatine [periplasm]. Arginine/agmatine antiport (periplasm), no gene assigned.
- Butyrate (n-C4:0) [periplasm] + H+ [periplasm] <-> Butyrate (n-C4:0) [cytosol] + H+ [cytosol]. Butyrate transport via proton symport, reversible (periplasm), encoded by WP_090483857.1.
- Butyrate (n-C4:0) [periplasm] + Sodium [periplasm] -> Butyrate (n-C4:0) [cytosol] + Sodium [cytosol]. Butyrate transport via sodium symport (periplasm), encoded by WP_090483857.1.
- ATP [cytosol] + H2O [cytosol] + Calcium [periplasm] -> ADP [cytosol] + Calcium [cytosol] + H+ [cytosol] + Phosphate [cytosol]. Calcium transport via ABC system (periplasm) (EC 3.6.3.8), encoded by WP_090485960.1.
- Choline [periplasm] + H+ [periplasm] -> Choline [cytosol] + H+ [cytosol]. Choline transport via proton symport (periplasm), encoded by WP_090484810.1.
- CO2 [periplasm] <-> CO2 [cytosol]. CO2 transporter via diffusion (periplasm), spontaneous (no gene).
- D-Alanine [periplasm] + H+ [periplasm] -> D-Alanine [cytosol] + H+ [cytosol]. D-alanine transport in via proton symport (periplasm), no gene assigned.
- Ethanol [periplasm] <-> Ethanol [cytosol]. Ethanol reversible transport via diffusion (periplasm), spontaneous (no gene).
- ATP [cytosol] + Coenzyme A [cytosol] + H+ [periplasm] + Isobutyrate [periplasm] -> AMP [cytosol] + H+ [cytosol] + Diphosphate [cytosol] + Isobutyryl-CoA [cytosol]. Fatty-acid--CoA ligase (isobutanoate transport via vectoral Co-A coupling), encoded by WP_090485078.1.
- ATP [cytosol] + Coenzyme A [cytosol] + Butyrate (n-C4:0) [periplasm] + H+ [periplasm] -> AMP [cytosol] + Butanoyl-CoA [cytosol] + H+ [cytosol] + Diphosphate [cytosol]. Fatty-acid--CoA ligase (butanoate transport via vectoral Co-A coupling), encoded by WP_090485078.1.
- ATP [cytosol] + Coenzyme A [cytosol] + H+ [periplasm] + 3-Methylbutanoic acid [periplasm] -> AMP [cytosol] + H+ [cytosol] + Diphosphate [cytosol] + Isovaleryl-CoA [cytosol]. Fatty-acid--CoA ligase (isovalerate transport via vectoral Co-A coupling), encoded by WP_090485078.1.
- Enterochelin [cytosol] + H+ [periplasm] -> H+ [cytosol] + Enterochelin [periplasm]. Enterochelin transport (secretion), no gene assigned.
- D-Glucuronate [periplasm] + H+ [periplasm] <-> D-Glucuronate [cytosol] + H+ [cytosol]. D-glucuronate transport via proton symport, reversible (periplasm), no gene assigned.
- Phosphate [cytosol] + Glycerol 3-phosphate [periplasm] -> Glycerol 3-phosphate [cytosol] + Phosphate [periplasm]. Glycerol-3-phosphate : phosphate antiporter (periplasm), no gene assigned.
- Guanine [periplasm] <-> Guanine [cytosol]. Guanine transport via diffusion (periplasm), no gene assigned.
- H2O [periplasm] <-> H2O [cytosol]. H2O transport via diffusion (periplasm), spontaneous (no gene).
- Hydrogen sulfide [cytosol] -> Hydrogen sulfide [periplasm]. H2s transport (periplasm), spontaneous (no gene).
- H2 [periplasm] <-> H2 [cytosol]. Hydrogen transport diffusion (periplasm), spontaneous (no gene).
- Hypoxanthine [periplasm] <-> Hypoxanthine [cytosol]. Hypoxanthine transport (periplasm), no gene assigned.
- H+ [periplasm] + L-Isoleucine [periplasm] <-> H+ [cytosol] + L-Isoleucine [cytosol]. L-isoleucine reversible transport via proton symport (periplasm), no gene assigned.
- ATP [cytosol] + H2O [cytosol] + KDO(2)-lipid IV(A) [cytosol] -> ADP [cytosol] + H+ [cytosol] + Phosphate [cytosol] + KDO(2)-lipid IV(A) [periplasm]. KDO(2)-lipid IV A transport via ABC system (periplasm), encoded by WP_090483913.1 or WP_090484832.1.
- H+ [periplasm] + L-Leucine [periplasm] <-> H+ [cytosol] + L-Leucine [cytosol]. L-leucine reversible transport via proton symport (periplasm), no gene assigned.
- Methanol [periplasm] <-> Methanol [cytosol]. Methanol reversible transport via diffusion (periplasm), spontaneous (no gene).
- ATP [cytosol] + H2O [cytosol] + Methanesulfonate [periplasm] -> ADP [cytosol] + H+ [cytosol] + Methanesulfonate [cytosol] + Phosphate [cytosol]. Methanesulfonate transport via ABC system (periplasm), no gene assigned.
- Nickel [cytosol] + H+ [periplasm] + Potassium [periplasm] -> H+ [cytosol] + Potassium [cytosol] + Nickel [periplasm]. Nickel transport out via antiport (periplasm), no gene assigned.
- H+ [periplasm] + Nitrate [periplasm] -> H+ [cytosol] + Nitrate [cytosol]. Nitrate transport in via proton symport (periplasm), no gene assigned.
- Formate [cytosol] + Oxalate [periplasm] <-> Oxalate [cytosol] + Formate [periplasm]. Oxalate:Formate antiporter (periplasm), no gene assigned.
- ATP [cytosol] + H2O [cytosol] + 1,2-didodecanoyl-sn-glycerol 3-phosphate [cytosol] -> ADP [cytosol] + H+ [cytosol] + Phosphate [cytosol] + 1,2-didodecanoyl-sn-glycerol 3-phosphate [periplasm]. Phosphatidate transport via ABC system (n-C12:0, periplasm), encoded by WP_090483913.1 or WP_090484832.1.
- ATP [cytosol] + H2O [cytosol] + 1,2-ditetradecanoyl-sn-glycerol 3-phosphate [cytosol] -> ADP [cytosol] + H+ [cytosol] + Phosphate [cytosol] + 1,2-ditetradecanoyl-sn-glycerol 3-phosphate [periplasm]. Phosphatidate transport via ABC system (n-C14:0, periplasm), encoded by WP_090483913.1 or WP_090484832.1.
- ATP [cytosol] + H2O [cytosol] + 1,2-ditetradec-7-enoyl-sn-glycerol 3-phosphate [cytosol] -> ADP [cytosol] + H+ [cytosol] + Phosphate [cytosol] + 1,2-ditetradec-7-enoyl-sn-glycerol 3-phosphate [periplasm]. Phosphatidate transport via ABC system (n-C14:1, periplasm), encoded by WP_090483913.1 or WP_090484832.1.
- ATP [cytosol] + H2O [cytosol] + 1,2-dihexadecanoyl-sn-glycerol 3-phosphate [cytosol] -> ADP [cytosol] + H+ [cytosol] + Phosphate [cytosol] + 1,2-dihexadecanoyl-sn-glycerol 3-phosphate [periplasm]. Phosphatidate transport via ABC system (n-C16:0, periplasm), encoded by WP_090483913.1 or WP_090484832.1.
- ATP [cytosol] + H2O [cytosol] + 1,2-dihexadec-9-enoyl-sn-glycerol 3-phosphate [cytosol] -> ADP [cytosol] + H+ [cytosol] + Phosphate [cytosol] + 1,2-dihexadec-9-enoyl-sn-glycerol 3-phosphate [periplasm]. Phosphatidate transport via ABC system (n-C16:1, periplasm), encoded by WP_090483913.1 or WP_090484832.1.
- ATP [cytosol] + H2O [cytosol] + 1,2-dioctadecanoyl-sn-glycerol 3-phosphate [cytosol] -> ADP [cytosol] + H+ [cytosol] + Phosphate [cytosol] + 1,2-dioctadecanoyl-sn-glycerol 3-phosphate [periplasm]. Phosphatidate transport via ABC system (n-C18:0, periplasm), encoded by WP_090483913.1 or WP_090484832.1.
- ATP [cytosol] + H2O [cytosol] + 1,2-dioctadec-11-enoyl-sn-glycerol 3-phosphate [cytosol] -> ADP [cytosol] + H+ [cytosol] + Phosphate [cytosol] + 1,2-dioctadec-11-enoyl-sn-glycerol 3-phosphate [periplasm]. Phosphatidate transport via ABC system (n-C18:1, periplasm), encoded by WP_090483913.1 or WP_090484832.1.
- ATP [cytosol] + H2O [cytosol] + Phosphatidylethanolamine (didodecanoyl, n-C12:0) [cytosol] -> ADP [cytosol] + H+ [cytosol] + Phosphate [cytosol] + Phosphatidylethanolamine (didodecanoyl, n-C12:0) [periplasm]. Phosphatidylethanolamine transport via ABC system (n-C12:0, periplasm), encoded by WP_090483913.1 or WP_090484832.1.
- ATP [cytosol] + H2O [cytosol] + Phosphatidylethanolamine (ditetradecanoyl, n-C14:0) [cytosol] -> ADP [cytosol] + H+ [cytosol] + Phosphate [cytosol] + Phosphatidylethanolamine (ditetradecanoyl, n-C14:0) [periplasm]. Phosphatidylethanolamine transport via ABC system (n-C14:0, periplasm), encoded by WP_090483913.1 or WP_090484832.1.
- ATP [cytosol] + H2O [cytosol] + Phosphatidylethanolamine (ditetradec-7-enoyl, n-C14:1) [cytosol] -> ADP [cytosol] + H+ [cytosol] + Phosphate [cytosol] + Phosphatidylethanolamine (ditetradec-7-enoyl, n-C14:1) [periplasm]. Phosphatidylethanolamine transport via ABC system (n-C14:1, periplasm), encoded by WP_090483913.1 or WP_090484832.1.
- ATP [cytosol] + H2O [cytosol] + Phosphatidylethanolamine (dihexadecanoyl, n-C16:0) [cytosol] -> ADP [cytosol] + H+ [cytosol] + Phosphate [cytosol] + Phosphatidylethanolamine (dihexadecanoyl, n-C16:0) [periplasm]. Phosphatidylethanolamine transport via ABC system (n-C16:0, periplasm), encoded by WP_090483913.1 or WP_090484832.1.
- ATP [cytosol] + H2O [cytosol] + Phosphatidylethanolamine (dihexadec-9enoyl, n-C16:1) [cytosol] -> ADP [cytosol] + H+ [cytosol] + Phosphate [cytosol] + Phosphatidylethanolamine (dihexadec-9enoyl, n-C16:1) [periplasm]. Phosphatidylethanolamine transport via ABC system (n-C16:1, periplasm), encoded by WP_090483913.1 or WP_090484832.1.
- ATP [cytosol] + H2O [cytosol] + Phosphatidylethanolamine (dioctadecanoyl, n-C18:0) [cytosol] -> ADP [cytosol] + H+ [cytosol] + Phosphate [cytosol] + Phosphatidylethanolamine (dioctadecanoyl, n-C18:0) [periplasm]. Phosphatidylethanolamine transport via ABC system (n-C18:0, periplasm), encoded by WP_090483913.1 or WP_090484832.1.
- ATP [cytosol] + H2O [cytosol] + Phosphatidylethanolamine (dioctadec-11-enoyl, n-C18:1) [cytosol] -> ADP [cytosol] + H+ [cytosol] + Phosphate [cytosol] + Phosphatidylethanolamine (dioctadec-11-enoyl, n-C18:1) [periplasm]. Phosphatidylethanolamine transport via ABC system (n-C18:1, periplasm), encoded by WP_090483913.1 or WP_090484832.1.
- ATP [cytosol] + H2O [cytosol] + Phosphatidylglycerol (didodecanoyl, n-C12:0) [cytosol] -> ADP [cytosol] + H+ [cytosol] + Phosphate [cytosol] + Phosphatidylglycerol (didodecanoyl, n-C12:0) [periplasm]. Phosphatidylglycerol transport via ABC system (n-C12:0, periplasm), encoded by WP_090483913.1 or WP_090484832.1.
- ATP [cytosol] + H2O [cytosol] + Phosphatidylglycerol (ditetradecanoyl, n-C14:0) [cytosol] -> ADP [cytosol] + H+ [cytosol] + Phosphate [cytosol] + Phosphatidylglycerol (ditetradecanoyl, n-C14:0) [periplasm]. Phosphatidylglycerol transport via ABC system (n-C14:0, periplasm), encoded by WP_090483913.1 or WP_090484832.1.
- ATP [cytosol] + H2O [cytosol] + Phosphatidylglycerol (ditetradec-7-enoyl, n-C14:1) [cytosol] -> ADP [cytosol] + H+ [cytosol] + Phosphate [cytosol] + Phosphatidylglycerol (ditetradec-7-enoyl, n-C14:1) [periplasm]. Phosphatidylglycerol transport via ABC system (n-C14:1, periplasm), encoded by WP_090483913.1 or WP_090484832.1.
- ATP [cytosol] + H2O [cytosol] + Phosphatidylglycerol (dihexadecanoyl, n-C16:0) [cytosol] -> ADP [cytosol] + H+ [cytosol] + Phosphate [cytosol] + Phosphatidylglycerol (dihexadecanoyl, n-C16:0) [periplasm]. Phosphatidylglycerol transport via ABC system (n-C16:0, periplasm), encoded by WP_090483913.1 or WP_090484832.1.
- ATP [cytosol] + H2O [cytosol] + Phosphatidylglycerol (dihexadec-9-enoyl, n-C16:1) [cytosol] -> ADP [cytosol] + H+ [cytosol] + Phosphate [cytosol] + Phosphatidylglycerol (dihexadec-9-enoyl, n-C16:1) [periplasm]. Phosphatidylglycerol transport via ABC system (n-C16:1, periplasm), encoded by WP_090483913.1 or WP_090484832.1.
- ATP [cytosol] + H2O [cytosol] + Phosphatidylglycerol (dioctadecanoyl, n-C18:0) [cytosol] -> ADP [cytosol] + H+ [cytosol] + Phosphate [cytosol] + Phosphatidylglycerol (dioctadecanoyl, n-C18:0) [periplasm]. Phosphatidylglycerol transport via ABC system (n-C18:0, periplasm), encoded by WP_090483913.1 or WP_090484832.1.
- ATP [cytosol] + H2O [cytosol] + Phosphatidylglycerol (dioctadec-11-enoyl, n-C18:1) [cytosol] -> ADP [cytosol] + H+ [cytosol] + Phosphate [cytosol] + Phosphatidylglycerol (dioctadec-11-enoyl, n-C18:1) [periplasm]. Phosphatidylglycerol transport via ABC system (n-C18:1, periplasm), encoded by WP_090483913.1 or WP_090484832.1.
- ATP [cytosol] + H2O [cytosol] + Phosphatidylglycerophosphate (didodecanoyl, n-C12:0) [cytosol] -> ADP [cytosol] + H+ [cytosol] + Phosphate [cytosol] + Phosphatidylglycerophosphate (didodecanoyl, n-C12:0) [periplasm]. Phosphatidylglycerophosphate transport via ABC system (n-C12:0, periplasm), encoded by WP_090483913.1 or WP_090484832.1.
- ATP [cytosol] + H2O [cytosol] + Phosphatidylglycerophosphate (ditetradecanoyl, n-C14:0) [cytosol] -> ADP [cytosol] + H+ [cytosol] + Phosphate [cytosol] + Phosphatidylglycerophosphate (ditetradecanoyl, n-C14:0) [periplasm]. Phosphatidylglycerophosphate transport via ABC system (n-C14:0, periplasm), encoded by WP_090483913.1 or WP_090484832.1.
- ATP [cytosol] + H2O [cytosol] + Phosphatidylglycerophosphate (ditetradec-7-enoyl, n-C14:1) [cytosol] -> ADP [cytosol] + H+ [cytosol] + Phosphate [cytosol] + Phosphatidylglycerophosphate (ditetradec-7-enoyl, n-C14:1) [periplasm]. Phosphatidylglycerophosphate transport via ABC system (n-C14:1, periplasm), encoded by WP_090483913.1 or WP_090484832.1.
- ATP [cytosol] + H2O [cytosol] + Phosphatidylglycerophosphate (dihexadecanoyl, n-C16:0) [cytosol] -> ADP [cytosol] + H+ [cytosol] + Phosphate [cytosol] + Phosphatidylglycerophosphate (dihexadecanoyl, n-C16:0) [periplasm]. Phosphatidylglycerophosphate transport via ABC system (n-C16:0, periplasm), encoded by WP_090483913.1 or WP_090484832.1.
- ATP [cytosol] + H2O [cytosol] + Phosphatidylglycerophosphate (dihexadec-9-enoyl, n-C16:1) [cytosol] -> ADP [cytosol] + H+ [cytosol] + Phosphate [cytosol] + Phosphatidylglycerophosphate (dihexadec-9-enoyl, n-C16:1) [periplasm]. Phosphatidylglycerophosphate transport via ABC system (n-C16:1, periplasm), encoded by WP_090483913.1 or WP_090484832.1.
- ATP [cytosol] + H2O [cytosol] + Phosphatidylglycerophosphate (dioctadecanoyl, n-C18:0) [cytosol] -> ADP [cytosol] + H+ [cytosol] + Phosphate [cytosol] + Phosphatidylglycerophosphate (dioctadecanoyl, n-C18:0) [periplasm]. Phosphatidylglycerophosphate transport via ABC system (n-C18:0, periplasm), encoded by WP_090483913.1 or WP_090484832.1.
- ATP [cytosol] + H2O [cytosol] + Phosphatidylglycerophosphate (dioctadec-11-enoyl, n-C18:1) [cytosol] -> ADP [cytosol] + H+ [cytosol] + Phosphate [cytosol] + Phosphatidylglycerophosphate (dioctadec-11-enoyl, n-C18:1) [periplasm]. Phosphatidylglycerophosphate transport via ABC system (n-C18:1, periplasm), encoded by WP_090483913.1 or WP_090484832.1.
- ATP [cytosol] + H2O [cytosol] + Protoheme [cytosol] -> ADP [cytosol] + H+ [cytosol] + Phosphate [cytosol] + Protoheme [periplasm]. Protoheme transport via ABC system (periplasm) (EC 3.6.3.41), encoded by WP_090483919.1 and WP_090483920.1 and WP_090487408.1.
- H+ [periplasm] + Propionate (n-C3:0) [periplasm] -> H+ [cytosol] + Propionate (n-C3:0) [cytosol]. H+/Propionate symporter (periplasm), encoded by WP_090483857.1.
- Sodium [periplasm] + Propionate (n-C3:0) [periplasm] -> Sodium [cytosol] + Propionate (n-C3:0) [cytosol]. Na+/Propionate symporter (periplasm), encoded by WP_090483857.1 or WP_090484137.1.
- ATP [cytosol] + H2O [cytosol] + L-Prolinylglycine [periplasm] -> ADP [cytosol] + H+ [cytosol] + Phosphate [cytosol] + L-Prolinylglycine [cytosol]. L-Prolinylglycine (Pro-Gly) transport via ABC system (periplasm), no gene assigned.
- Sodium [periplasm] + L-Proline [periplasm] -> Sodium [cytosol] + L-Proline [cytosol]. Na+/Proline-L symporter (periplasm), encoded by WP_090484137.1.
- H+ [periplasm] + Pyruvate [periplasm] <-> H+ [cytosol] + Pyruvate [cytosol]. Pyruvate reversible transport via proton symport (periplasm), encoded by WP_090483857.1.
- Sodium [periplasm] + Pyruvate [periplasm] -> Sodium [cytosol] + Pyruvate [cytosol]. Pyruvate transport via sodium symport, encoded by WP_090483857.1.
- ATP [cytosol] + H2O [cytosol] + Sulfite [periplasm] -> ADP [cytosol] + H+ [cytosol] + Phosphate [cytosol] + Sulfite [cytosol]. Sulfite transport via ABC system (periplasm), no gene assigned.
- Toluene [periplasm] <-> Toluene [cytosol]. Toluene transport via diffusion, no gene assigned.
- H+ [periplasm] + 4-Hydroxybenzoate [periplasm] <-> 4-Hydroxybenzoate [cytosol] + H+ [cytosol]. UHBZ1t LPAREN pp RPAREN, no gene assigned.
- H+ [periplasm] + L-Valine [periplasm] <-> H+ [cytosol] + L-Valine [cytosol]. L-valine reversible transport via proton symport (periplasm), no gene assigned.
- ATP [cytosol] + L-Cysteine [cytosol] + H2O [cytosol] -> ADP [cytosol] + H+ [cytosol] + Phosphate [cytosol] + L-Cysteine [periplasm]. L-cysteine export via ABC system (cytoplasm to periplasm) (EC 3.6.3.21), encoded by WP_090483633.1 and WP_090483704.1.
- ATP [cytosol] + H2O [cytosol] + L-Cysteine [periplasm] -> ADP [cytosol] + L-Cysteine [cytosol] + H+ [cytosol] + Phosphate [cytosol]. L-cysteine uptake via ABC system (periplasm) (EC 3.6.3.21), no gene assigned.
- H+ [periplasm] + D Arabinose [periplasm] -> H+ [cytosol] + D Arabinose [cytosol]. D-arabinose transport via proton symport (periplasm), encoded by WP_090483872.1.
- H+ [periplasm] + D Arabinose [cytosol] -> H+ [cytosol] + D Arabinose [periplasm]. D-arabinose transport via proton antiport (periplasm), no gene assigned.
- ATP [cytosol] + Reduced glutathione [cytosol] + H2O [cytosol] -> ADP [cytosol] + H+ [cytosol] + Phosphate [cytosol] + Reduced glutathione [periplasm]. Glutathione export via ABC system (cytoplasm to periplasm), encoded by WP_090483633.1 and WP_090483704.1.
- ATP [cytosol] + H2O [cytosol] + Reduced glutathione [periplasm] -> ADP [cytosol] + Reduced glutathione [cytosol] + H+ [cytosol] + Phosphate [cytosol]. Reduced glutathione via ABC system (periplasm), no gene assigned.
- L-Threonine [cytosol] + H+ [periplasm] -> H+ [cytosol] + L-Threonine [periplasm]. L-threonine efflux transport via proton antiport (periplasm), encoded by WP_090484488.1.
- H+ [periplasm] + L-Threonine [periplasm] <-> H+ [cytosol] + L-Threonine [cytosol]. L-threonine reversible transport via proton symport (periplasm), no gene assigned.